# Multi-process regulation > phosphatidylinositol and inositol phosphate system > degradation > 5-phosphatase activities

Organism: Zoysia japonica ssp. nagirizaki
Source: MapMan bin assignment (PLAZA 5.0)

Multi-process regulation > phosphatidylinositol and inositol phosphate system > degradation > 5-phosphatase activities > type-I inositol-polyphosphate 5-phosphatase (14):
Zjn_sc00002.1.g08910.1.am.mk, Zjn_sc00003.1.g06950.1.am.mk, Zjn_sc00007.1.g04550.1.am.mk, Zjn_sc00011.1.g06540.1.am.mk, Zjn_sc00015.1.g01060.1.am.mk, Zjn_sc00016.1.g05930.1.sm.mk, Zjn_sc00018.1.g06580.1.am.mkhc, Zjn_sc00028.1.g03450.1.sm.mkhc, Zjn_sc00029.1.g04230.1.am.mkhc, Zjn_sc00030.1.g02860.1.sm.mkhc, Zjn_sc00051.1.g01330.1.sm.mkhc, Zjn_sc00084.1.g01080.1.es.mkhc, Zjn_sc00108.1.g00090.1.sm.mk, Zjn_sc00143.1.g00940.1.sm.mk

Multi-process regulation > phosphatidylinositol and inositol phosphate system > degradation > 5-phosphatase activities > type-II inositol-polyphosphate 5-phosphatase (3):
- Zjn_sc00017.1.g05390.1.am.mkhc
- Zjn_sc00018.1.g01270.1.sm.mk
- Zjn_sc01581.1.g00010.1.sm.mkhc

Multi-process regulation > phosphatidylinositol and inositol phosphate system > degradation > 5-phosphatase activities > type-IV inositol-polyphosphate 5-phosphatase (1):
- Zjn_sc00019.1.g02350.1.am.mk

Identifier: 27.5.2.4
Parent bin: Multi-process regulation > phosphatidylinositol and inositol phosphate system > degradation
Child terms with annotated genes: Multi-process regulation > phosphatidylinositol and inositol phosphate system > degradation > 5-phosphatase activities > type-I inositol-polyphosphate 5-phosphatase (14); Multi-process regulation > phosphatidylinositol and inositol phosphate system > degradation > 5-phosphatase activities > type-II inositol-polyphosphate 5-phosphatase (3); Multi-process regulation > phosphatidylinositol and inositol phosphate system > degradation > 5-phosphatase activities > type-IV inositol-polyphosphate 5-phosphatase (1)
